Heme synthesis in Clostridium colicanis 209318
Subsystem of AGORA2 Clostridium colicanis 209318, a genome-scale metabolic model of Clostridium colicanis 209318, version 2.01. It holds 5 reactions and 6 genes.

- Coproporphyrinogen III + 2 H+ + O2 → 2 CO2 + 2 H2O + Protoporphyrinogen IX in the cytosol. Coproporphyrinogen Oxidase (O2 Required) (EC 1.3.3.3), encoded by HMPREF1092_RS07010 or HMPREF1092_RS12615.
- L-Glutamate 1-semialdehyde ⇌ 5-Amino-4-oxopentanoate in the cytosol. glutamate-1-semialdehyde aminotransferase (EC 5.4.3.8), encoded by HMPREF1092_RS07640.
- 2 5-Amino-4-oxopentanoate → 2 H2O + H+ + Porphobilinogen in the cytosol. Porphobilinogen Synthase (EC 4.2.1.24), encoded by HMPREF1092_RS07645.
- H2O + 4 Porphobilinogen → Hydroxymethylbilane + 4 Ammonium in the cytosol. Hydroxymethylbilane Synthase (EC 2.5.1.61, 4.3.1.8), encoded by HMPREF1092_RS07655.
- Hydroxymethylbilane → H2O + Uroporphyrinogen III in the cytosol. Uroporphyrinogen-Iii Synthase (EC 4.2.1.75), encoded by HMPREF1092_RS07650.

Genes: HMPREF1092_RS07010, HMPREF1092_RS12615, HMPREF1092_RS07640, HMPREF1092_RS07655, HMPREF1092_RS07645, HMPREF1092_RS07650